MapMan bin: Cell cycle > regulation > cyclin-dependent kinase complex > CDKG catalytic component
Species: Chondrus crispus
Database: MapMan bin assignment (Mercator4 X4, Ensembl Plants 39)
Identifier: 13.1.2.7
Parent bin: Cell cycle > regulation > cyclin-dependent kinase complex

Genes assigned to this bin (2):
- CHC_T00008618001 (Cyclin-dependent kinase C-1, CDKC-1)
- CHC_T00009408001 (Cyclin-dependent kinase, CDK)
